# RCAN1
Organism: Homo sapiens
Evidence: text mining, prediction, high-throughput screens or automatic expansion of pathway diagrams; not curated as such by hand
Identifier: P53805
Protein name: Calcipressin-1

Text-mined or predicted regulation:
1. CDK2 (Cyclin-dependent kinase 2) acts on RCAN1 [NetworKIN; PMID 17570479]
2. MAPK14 (Mitogen-activated protein kinase 14) acts on RCAN1 [NetworKIN; PMID 17570479]
3. ATF6 (Cyclic AMP-dependent transcription factor ATF-6 alpha) induces transcription of RCAN1 [GEREDB; PMID 18319259]
4. ESR1 (Estrogen receptor) regulates transcription of RCAN1 [HTRIdb, PAZAR, DoRothEA confidence D; PMID 18414489]
5. FOXP1 (Forkhead box protein P1) induces transcription of RCAN1 [ExTRI; PMID 21606195]
6. GATA2 (Endothelial transcription factor GATA-2) induces transcription of RCAN1 [GEREDB, PAZAR, DoRothEA confidence D; PMID 15448146]
7. HESX1 (Homeobox expressed in ES cells 1) induces transcription of RCAN1 [ExTRI; PMID 21606195]
8. HNF4A (Hepatocyte nuclear factor 4-alpha) induces transcription of RCAN1 [ExTRI, HOCOMOCO, JASPAR, PAZAR, ReMap, DoRothEA confidence B; PMID 21298017]
9. NFATC4 (Nuclear factor of activated T-cells, cytoplasmic 4) induces transcription of RCAN1 [ExTRI; PMID 21606195]
10. Transcription factors without a cited paper, each regulates transcription of RCAN1: ARID2, ATF4, CLOCK, ELF1, FOXM1, HNF4G, IRF1, IRF2, IRF4, MEIS1, PGR, RUNX3, SOX10, SPIB, TP73, ZNF165 [ReMap, DoRothEA confidence D]; ATF3, SOX13 [ARACNe-GTEx, ReMap, DoRothEA confidence C]; CEBPA [PAZAR, ReMap, DoRothEA confidence B]; CTCF, ETS1, FOS, FOXA1, GATA3, SOX2, STAT1, TFAP2C [PAZAR, DoRothEA confidence D]; JUND, USF1 [ENCODE-proximal]; KLF4 [JASPAR, ReMap, DoRothEA confidence C]; MITF [HOCOMOCO, PAZAR, DoRothEA confidence C]; SPI1 [ENCODE-proximal, JASPAR, PAZAR, ReMap, DoRothEA confidence B]; YY1 [ENCODE-proximal, ReMap, DoRothEA confidence D]
11. Phosphorylation at Ser108 by MAPK14 [KEA; PMID 17570479]
12. Phosphorylation at Ser112 by GSK3B [KEA; PMID 17570479]; CDK2 [KEA; PMID 17570479]; MAPK14 [KEA; PMID 17570479]
13. Phosphorylation at Ser167 by GSK3B [REACH; PMID 25753203]